Organism: Manihot esculenta
Source: CassavaCyc table of unknown date (computationally predicted pathway/genome database)

Reactions in order:
1. oxaloacetate + L-glutamate <=> L-aspartate + 2-oxoglutarate (EC 2.6.1.1)
   enzyme: aspartate transaminase, encoded by Manes.01G130700, Manes.03G011100, Manes.03G022400, Manes.03G061000, Manes.03G061100, Manes.08G172500, Manes.12G138300, Manes.16G126700
2. L-aspartate + ATP => L-aspartyl-4-phosphate + ADP (EC 2.7.2.4)
   enzyme: aspartate kinase, encoded by Manes.11G077200, Manes.12G153700
3. L-aspartyl-4-phosphate + NADPH + H+ <=> L-aspartate 4-semialdehyde + phosphate + NADP+ (EC 1.2.1.11)
   enzyme: aspartate-semialdehyde dehydrogenase, encoded by Manes.15G135500
4. L-aspartate 4-semialdehyde + NAD(P)H + H+ => L-homoserine + NAD(P)+ (EC 1.1.1.3)
   enzyme: homoserine dehydrogenase, encoded by Manes.02G201600, Manes.12G153700, Manes.18G116300, Manes.S033500
5. L-homoserine + ATP => H+ + O-phospho-L-homoserine + ADP (EC 2.7.1.39)
   enzyme: homoserine kinase, encoded by Manes.01G017200
6. O-phospho-L-homoserine + H2O => phosphate + L-threonine (EC 4.2.3.1)
   enzyme: threonine synthase, encoded by Manes.11G022700, Manes.16G098600

Genes (17): Manes.01G130700, Manes.03G011100, Manes.03G022400, Manes.03G061000, Manes.03G061100, Manes.08G172500, Manes.12G138300, Manes.16G126700, Manes.11G077200, Manes.12G153700, Manes.15G135500, Manes.02G201600, Manes.18G116300, Manes.S033500, Manes.01G017200, Manes.11G022700, Manes.16G098600

The pathway described above is: superpathway of L-threonine biosynthesis

Identifier: THRESYN-PWY
Pathway class: L-threonine Biosynthesis
Sub-pathways: L-aspartate biosynthesis; L-threonine biosynthesis; L-homoserine biosynthesis
Evidence in the reference record: computational

Summary (from the reference record of this pathway):
In AraCyc: The gene(s) encoding for the enzymes involved in threonine biosynthesis in Arabidopsis thaliana and other plants have been cloned followed by subsequent enzyme purification and identification of their functions [PMID 009501134] [PMID 9636674] [PMID 10429206]. The computational assignments of enzymes and genes to the pathway remain to be validated. In the meantime, more information on curated enzymes from other species can be obtained by clicking on the unification link for this pathway in MetaCyc (see below).
